Organism: Ananas comosus
Source: MapMan bin assignment (PLAZA 5.0)

Formylmethionine deformylase (2):
Aco005384, Aco022290

MapMan bin: Protein biosynthesis > organelle machinery > peptide deformylation
Identifier: 17.7.6
Parent bin: Protein biosynthesis > organelle machinery
Child terms with annotated genes: Protein biosynthesis > organelle machinery > peptide deformylation > formylmethionine deformylase (PDF) (2)
